Organism: Mus musculus (translated from human by orthology)

Regulation collected from pathway and interaction resources:
1. Binding partners, no direction known: Ncoa1 [HINT, HPRD; PMID 23975195, 11689423]; Nrip1 [HINT, HPRD; PMID 35914814, 15604093]

Target: Rorb
Identifier: Q8R1B8
Protein name: Nuclear receptor ROR-beta